Organism: Actinomadura latina. Proteins placed by automatic annotation (unreviewed entries).

Member: aldose 1-epimerase (EC 5.1.3.3). Genes: HGB48_16235 (A0A846Z3L9)
  alpha-D-glucose = beta-D-glucose [RHEA:10264]

Pathway: hexose metabolism (carbohydrate metabolism) in Actinomadura latina.
